Urate degradation in Pseudomonas brassicacearum

Class: Purine metabolism. Proteins placed by automatic annotation (unreviewed entries).

Sub-pathway: (S)-allantoin from urate
Step 3 of 3: 2-oxo-4-hydroxy-4-carboxy-5-ureidoimidazoline decarboxylase (EC 4.1.1.97). Genes: BK659_20530 (A0A423H373), BK660_15830 (A0A423I543)
  5-hydroxy-2-oxo-4-ureido-2,5-dihydro-1H-imidazole-5-carboxylate + H(+) = (S)-allantoin + CO2 [RHEA:26301]
